Organism: Phytoactinopolyspora halophila. Proteins placed by automatic annotation (unreviewed entries).

Sub-pathway: (4-hydroxyphenyl)pyruvate from prephenate (NAD(+) route)
Step 1 of 1: prephenate dehydrogenase (EC 1.3.1.12). Genes: DPM12_05925 (A0A329QYP4)
  prephenate + NAD(+) = 3-(4-hydroxyphenyl)pyruvate + CO2 + NADH [RHEA:13869]

Pathway: L-tyrosine biosynthesis (amino-acid biosynthesis) in Phytoactinopolyspora halophila.
